# Mycolic acid biosynthesis - Janibacter cremeus
KEGG pathway jcr00074
Organism: Janibacter cremeus (Prokaryotes > Bacteria > Actinomycetota > Janibacter)
Genes are placed on KEGG's reference pathway by orthology. The organism may not use every step.
Only part of this genome's gene assignments is listed here.
Class: Metabolism > Lipid metabolism

Mycolic acids are alpha-alkyl, beta-hydroxy long-chain fatty acids, which are essential components of the cell walls of mycobacteria and related bacteria such as Nocardia and Rhodococcus. The structures of mycolic acids are composed of a meromycolic chain and an alpha-branch. Functional groups and carbon chain lengths vary depending on the genus, species and strain levels of bacteria. Corynebacteria also synthesize mycolic acids, called corynomycolic acids, which are shorter and less modified than mycobacterial mycolic acids. In mycobacteria, the biosynthetic pathway starts with de novo synthesis and elongation of fatty acids by FAS I and FAS II, respectively. FAS II products undergo further elongation, desaturation and modification to produce meromycolic acids, while carboxylation of very-long-chain acyl-CoA further elongated by FAS I yields carboxyacyl-CoA (alpha-branch). Mycolic beta-ketoester formed by condensation of the activated meromycolic chain and the carboxylated acyl chain, upon reduction, leads to the mature mycolate, TMM (trehalose monomycolate). Mycolyltransferase (Ag85) then catalyzes the transfer of a mycolate from TMM to the cell wall arabinogalactan and to other TMMs to form mAGP and TDM (trehalose dimycolate), respectively.

Reactions
- Acetyl-CoA => Malonyl-CoA. ATP + Acetyl-CoA + HCO3- <=> ADP + Orthophosphate + Malonyl-CoA (R00742, EC 6.4.1.2). Catalysed by acetyl-CoA/propionyl-CoA/long-chain acyl-CoA carboxylase, biotin carboxylase, biotin carboxyl carrier protein: O9K63_07875; acetyl-CoA/propionyl-CoA carboxylase carboxyl transferase subunit: O9K63_06045.
- Malonyl-CoA + Acyl-carrier protein => Malonyl-[acyl-carrier protein]. Malonyl-CoA + Acyl-carrier protein <=> CoA + Malonyl-[acyl-carrier protein] (R01626, EC 2.3.1.39). Catalysed by [acyl-carrier-protein] S-malonyltransferase: O9K63_06025.
- Long-chain trans-2-enoyl-[acyl-carrier protein] => Long-chain acyl-[acyl-carrier protein]. Long-chain acyl-[acyl-carrier protein] + NAD+ <=> Long-chain trans-2-enoyl-[acyl-carrier protein] + NADH + H+ (R13261, EC 1.3.1.118). Catalysed by meromycolic acid enoyl-[acyl-carrier protein] reductase: fabI (O9K63_04990).
- Very-long-chain trans-2-enoyl-[acyl-carrier protein] => Very-long-chain acyl-[acyl-carrier protein]. Very-long-chain acyl-[acyl-carrier protein] + NAD+ <=> Very-long-chain trans-2-enoyl-[acyl-carrier protein] + NADH + H+ (R13265, EC 1.3.1.118). Catalysed by meromycolic acid enoyl-[acyl-carrier protein] reductase: fabI.
- Ultra-long-chain mono-unsaturated trans-2-enoyl-[acyl-carrier protein] => Ultra-long-chain mono-unsaturated acyl-[acyl-carrier protein]. Ultra-long-chain mono-unsaturated acyl-[acyl-carrier protein] + NAD+ <=> Ultra-long-chain mono-unsaturated trans-2-enoyl-[acyl-carrier protein] + NADH + H+ (R13269, EC 1.3.1.118). Catalysed by meromycolic acid enoyl-[acyl-carrier protein] reductase: fabI.
- Ultra-long-chain di-unsaturated trans-2-enoyl-[acyl-carrier protein] => Ultra-long-chain di-unsaturated acyl-[acyl-carrier protein]. Ultra-long-chain di-unsaturated acyl-[acyl-carrier protein] + NAD+ <=> Ultra-long-chain di-unsaturated trans-2-enoyl-[acyl-carrier protein] + NADH + H+ (R13273, EC 1.3.1.118). Catalysed by meromycolic acid enoyl-[acyl-carrier protein] reductase: fabI.
- Very-long-chain acyl-CoA => Very-long-chain alpha-carboxyacyl-CoA. ATP + Very-long-chain acyl-CoA + HCO3- <=> ADP + Orthophosphate + Very-long-chain alpha-carboxyacyl-CoA (R13256, EC 6.4.1.-). Catalysed by acetyl-CoA/propionyl-CoA/long-chain acyl-CoA carboxylase, biotin carboxylase, biotin carboxyl carrier protein: O9K63_07875; propionyl-CoA/long-chain acyl-CoA carboxylase carboxyl transferase subunit: O9K63_07790; acyl-CoA carboxylase epsilon subunit: O9K63_07795.
- Apo-[acyl-carrier protein] => Acyl-carrier protein. CoA + Apo-[acyl-carrier protein] <=> Adenosine 3',5'-bisphosphate + Acyl-carrier protein (R01625, EC 2.7.8.7). Catalysed by holo-[acyl-carrier protein] synthase: O9K63_08360, O9K63_10095.
